Pathway: Biosynthesis of unsaturated fatty acids - Rhodococcus rhodochrous
KEGG pathway rrt01040
Organism: Rhodococcus rhodochrous (Prokaryotes > Bacteria > Actinomycetota > Rhodococcus)
The steps and any description are KEGG's general ones. This genome's genes are matched to them by orthology.
Class: Metabolism > Lipid metabolism

Reactions
  (6Z,9Z,12Z,15Z,18Z,21Z)-Tetracosahexaenoyl-CoA => (2E,6Z,9Z,12Z,15Z,18Z,21Z)-Tetracosaheptaenoyl-CoA. (6Z,9Z,12Z,15Z,18Z,21Z)-Tetracosahexaenoyl-CoA + Oxygen <=> (2E,6Z,9Z,12Z,15Z,18Z,21Z)-Tetracosaheptaenoyl-CoA + Hydrogen peroxide (R07934, EC 1.3.3.6). Catalysed by acyl-CoA oxidase: 4535765_03678.
  (6Z,9Z,12Z,15Z,18Z)-Tetracosapentaenoyl-CoA => (2E,6Z,9Z,12Z,15Z,18Z)-Tetracosahexaenoyl-CoA. (6Z,9Z,12Z,15Z,18Z)-Tetracosapentaenoyl-CoA + Oxygen <=> (2E,6Z,9Z,12Z,15Z,18Z)-Tetracosahexaenoyl-CoA + Hydrogen peroxide (R07950, EC 1.3.3.6). Catalysed by acyl-CoA oxidase: 4535765_03678.
  Palmitoyl-CoA => Hexadecanoic acid. Palmitoyl-CoA + H2O <=> CoA + Hexadecanoic acid (R01274, EC 3.1.2.20). Catalysed by acyl-CoA thioesterase II: tesB_1 (4535765_02122), tesB_2 (4535765_02874), tesB_3 (4535765_04367).
  Links Stearoyl-CoA and Oleoyl-CoA. Stearoyl-CoA + NADPH + H+ + Oxygen <=> Oleoyl-CoA + NADP+ + 2 H2O (R12048, EC 1.14.19.-). Catalysed by NADPH-dependent stearoyl-CoA 9-desaturase: desA3_1 (4535765_01768), desA3_2 (4535765_03326), desA3_3 (4535765_03327), desA3_4 (4535765_03782).
